Phytohormone action > cytokinin > perception and signal transduction
Solanum lycopersicum, MapMan bin assignment (MapMan store resource 539)

Identifier: 11.4.2
Parent bin: Phytohormone action > cytokinin
Child terms with annotated genes: Phytohormone action > cytokinin > perception and signal transduction > receptor protein (AHK) (3); Phytohormone action > cytokinin > perception and signal transduction > signal transducer (AHP) (8); Phytohormone action > cytokinin > perception and signal transduction > signalling pathway activator (CKI1) (1); Phytohormone action > cytokinin > perception and signal transduction > B-type ARR response activator (7); Phytohormone action > cytokinin > perception and signal transduction > A-type ARR response regulator (7)

Phytohormone action > cytokinin > perception and signal transduction > receptor protein (AHK) (3):
LOC101262506, LOC101255900, Solyc05g015610

Phytohormone action > cytokinin > perception and signal transduction > signal transducer (AHP) (8):
LOC101244413 LOC101248225 LOC101249791 LOC101253938 Solyc03g116720 Solyc06g084410 Solyc11g007240 Solyc12g036230

Phytohormone action > cytokinin > perception and signal transduction > signalling pathway activator (CKI1) (1):
LOC101257350

Phytohormone action > cytokinin > perception and signal transduction > B-type ARR response activator (7):
LOC101246797, LOC101252689, LOC101264510, LOC101266334, LOC101267446, Solyc07g005140, Solyc12g099380

Phytohormone action > cytokinin > perception and signal transduction > A-type ARR response regulator (7):
- LOC101244285 (two-component response regulator ARR5)
- LOC101247174 (two-component response regulator ARR9)
- LOC101248058 (two-component response regulator ORR9)
- LOC101248398 (two-component response regulator ARR17-like)
- LOC101260711 (two-component response regulator ARR15)
- LOC101265701 (two-component response regulator ORR3-like)
- Solyc06g048930
